EMBL GEMs Mycoplasma alligatoris A21JP2: Transport
Organism: Mycoplasma alligatoris A21JP2
49 reactions and 14 genes.
The model file names no subsystems; reactions are grouped by the subsystem or pathway that their identifiers have in BiGG, VMH, KEGG or MetaCyc, so a group may be only a fragment of its pathway.

- 3'-AMP [extracellular space] + H+ [extracellular space] ⇌ H+ [cytosol] + 3'-AMP [cytosol]. 3  AMP transport inout via proton symport, no gene assigned.
- 3'-cmp [extracellular space] + H+ [extracellular space] ⇌ H+ [cytosol] + 3'-cmp [cytosol]. 3  CMP transport in via proton symport, no gene assigned.
- 3'-GMP [extracellular space] + H+ [extracellular space] ⇌ H+ [cytosol] + 3'-GMP [cytosol]. Guanosine 3  phsophate transport inout via proton symport, no gene assigned.
- 3'-UMP [extracellular space] + H+ [extracellular space] ⇌ H+ [cytosol] + 3'-UMP [cytosol]. 3  UMP transport in via proton symport, no gene assigned.
- 4-Hydroxy-L-threonine [extracellular space] ⇌ 4-Hydroxy-L-threonine [periplasm]. 4-hydroxy-L-threonine transport, no gene assigned.
- H+ [extracellular space] + 6-Phospho-D-gluconate [extracellular space] ⇌ 6-Phospho-D-gluconate [cytosol] + H+ [cytosol]. 6 Phospho D gluconate transport inout via proton symport, no gene assigned.
- Phosphoenolpyruvate [cytosol] + N-Acetyl-D-glucosamine [extracellular space] → N-Acetyl-D-glucosamine 6-phosphate [cytosol] + Pyruvate [cytosol]. N-Acetyl-D-glucosamine transport via PEP:Pyr PTS, encoded by WP_005683461.1 or (WP_005683132.1 and WP_005683461.1 and WP_005683871.1).
- ATP [cytosol] + H2O [cytosol] + L-Aspartate [extracellular space] → ADP [cytosol] + L-Aspartate [cytosol] + H+ [cytosol] + Phosphate [cytosol]. L-aspartate transport via ABC system (EC 3.6.3.21), no gene assigned.
- ATP [cytosol] + H2O [cytosol] + Butanesulfonate [extracellular space] → ADP [cytosol] + H+ [cytosol] + Phosphate [cytosol] + Butanesulfonate [cytosol]. Butanesulfonate transport via ABC system, no gene assigned.
- ATP [cytosol] + Calcium [cytosol] + H2O [cytosol] → ADP [cytosol] + H+ [cytosol] + Phosphate [cytosol] + Calcium [extracellular space]. Calcium efflux  via ABC system (EC 3.6.3, 3.6.3.8), encoded by WP_083793863.1.
- H+ [extracellular space] + L-Citrulline [extracellular space] ⇌ L-Citrulline [cytosol] + H+ [cytosol]. Citrulline reversible transport via proton symport, no gene assigned.
- H+ [cytosol] + 2 Chloride [extracellular space] ⇌ 2 Chloride [cytosol] + H+ [extracellular space]. Chloride transport via proton antiport (2:1) (periplasm), no gene assigned.
- ATP [cytosol] + H2O [cytosol] + Co2+ [extracellular space] → ADP [cytosol] + Co2+ [cytosol] + H+ [cytosol] + Phosphate [cytosol]. Cobalt transport via ABC system, encoded by WP_005683800.1 and WP_005683839.1 and WP_005683924.1.
- CoA [extracellular space] ⇌ CoA [cytosol]. COAt, no gene assigned.
- ATP [cytosol] + H2O [cytosol] + Cu2+ [extracellular space] → ADP [cytosol] + Cu2+ [cytosol] + H+ [cytosol] + Phosphate [cytosol]. Copper transport via ABC system (EC 3.6.3.4), no gene assigned.
- D-Alanine [extracellular space] + H+ [extracellular space] ⇌ D-Alanine [cytosol] + H+ [cytosol]. D-alanine transport via proton symport, no gene assigned.
- Dodecanoate (n-C12:0) [periplasm] + H+ [periplasm] → Dodecanoate (n-C12:0) [cytosol] + H+ [cytosol]. Dodecanoate transport via proton symport, no gene assigned.
- H+ [extracellular space] + Dextrin [extracellular space] → H+ [cytosol] + Dextrin [cytosol]. Dextrin transport in via proton symport, no gene assigned.
- Dihydroxyacetone [extracellular space] ⇌ Dihydroxyacetone [cytosol]. Dihydroxyacetone transport via facilitated diffusion, no gene assigned.
- DTMP [extracellular space] + H+ [extracellular space] ⇌ DTMP [cytosol] + H+ [cytosol]. DTMP transport inout via proton symport, no gene assigned.
- H+ [extracellular space] + Folate [extracellular space] ⇌ H+ [cytosol] + Folate [cytosol]. Folate transport via proton simport, no gene assigned.
- Phosphoenolpyruvate [cytosol] + D-Fructose [extracellular space] → D-Fructose 1-phosphate [cytosol] + Pyruvate [cytosol]. D-fructose transport via PEP:Pyr PTS, encoded by WP_005683246.1 or (WP_005683132.1 and WP_005683246.1 and WP_005683871.1).
- Phosphoenolpyruvate [cytosol] + Galactitol [extracellular space] → Galactitol 1-phosphate [cytosol] + Pyruvate [cytosol]. Galactitol transport via PEP:Pyr PTS, no gene assigned.
- Phosphoenolpyruvate [cytosol] + D-Glucosamine [extracellular space] → D-Glucosamine 6-phosphate [cytosol] + Pyruvate [cytosol]. D-glucosamine transport via PEP:Pyr PTS, encoded by WP_005683132.1 and WP_005683871.1 and WP_005683916.1.
- Phosphoenolpyruvate [cytosol] + D-Glucose [extracellular space] → D-Glucose 6-phosphate [cytosol] + Pyruvate [cytosol]. D-glucose transport via PEP:Pyr PTS, encoded by WP_005683132.1 and WP_005683649.1 and WP_005683871.1.
- ATP [cytosol] + H2O [cytosol] + L-Glutamine [extracellular space] → ADP [cytosol] + L-Glutamine [cytosol] + H+ [cytosol] + Phosphate [cytosol]. L-glutamine transport via ABC system (EC 3.6.3.21), no gene assigned.
- Glycerol [extracellular space] → Glycerol [cytosol]. Glycerol transport via uniport (facilitated diffusion), encoded by WP_005684003.1.
- H+ [periplasm] + Hexadecanoate (n-C16:0) [periplasm] → H+ [cytosol] + Hexadecanoate (n-C16:0) [cytosol]. Hexadecanoate transport via proton symport, no gene assigned.
- H+ [extracellular space] + L-Histidine [extracellular space] ⇌ H+ [cytosol] + L-Histidine [cytosol]. L histidine reversible transport via proton symport, no gene assigned.
- H+ [extracellular space] + L-Isoleucine [extracellular space] ⇌ H+ [cytosol] + L-Isoleucine [cytosol]. L isoleucine reversible transport via proton symport, no gene assigned.
- H+ [extracellular space] + L-Leucine [extracellular space] ⇌ H+ [cytosol] + L-Leucine [cytosol]. L leucine reversible transport via proton symport, no gene assigned.
- H+ [extracellular space] + D-Mannose 1-phosphate [extracellular space] ⇌ H+ [cytosol] + D-Mannose 1-phosphate [cytosol]. MAN1P transport inout via proton symport, no gene assigned.
- H+ [extracellular space] + D-Mannose 6-phosphate [extracellular space] ⇌ H+ [cytosol] + D-Mannose 6-phosphate [cytosol]. MAN6P transport inout via proton symport, no gene assigned.
- Phosphoenolpyruvate [cytosol] + D-Mannose [extracellular space] → D-Mannose 6-phosphate [cytosol] + Pyruvate [cytosol]. D-mannose transport via PEP:Pyr PTS, encoded by WP_005683132.1 and WP_005683871.1 and WP_005683983.1.
- Magnesium [extracellular space] → Magnesium [cytosol]. Magnesium transport in/out via permease (no H+), encoded by WP_005683058.1.
- H+ [extracellular space] + Mn2+ [extracellular space] → H+ [cytosol] + Mn2+ [cytosol]. Manganese transport in via proton symport, no gene assigned.
- H+ [periplasm] + Octadecanoate (n-C18:0) [periplasm] → H+ [cytosol] + Octadecanoate (n-C18:0) [cytosol]. Octadecanoate transport via proton symport, no gene assigned.
- H+ [periplasm] + Octadecenoate (n-C18:1) [periplasm] → H+ [cytosol] + Octadecenoate (n-C18:1) [cytosol]. Octadecenoate transport via proton symport, no gene assigned.
- H+ [extracellular space] + L-Phenylalanine [extracellular space] ⇌ H+ [cytosol] + L-Phenylalanine [cytosol]. L phenylalanine reversible transport via proton symport, no gene assigned.
- ATP [cytosol] + H2O [cytosol] + Phosphate [extracellular space] → ADP [cytosol] + H+ [cytosol] + 2 Phosphate [cytosol]. Phosphate transport via ABC system (EC 3.6.3.27), encoded by WP_005683185.1.
- H+ [extracellular space] + Riboflavin [extracellular space] → H+ [cytosol] + Riboflavin [cytosol]. Riboflavin transport in via proton symport, no gene assigned.
- H+ [extracellular space] + L-Serine [extracellular space] ⇌ H+ [cytosol] + L-Serine [cytosol]. L serine reversible transport via proton symport, no gene assigned.
- ATP [cytosol] + H2O [cytosol] + Thiamin [extracellular space] → ADP [cytosol] + H+ [cytosol] + Phosphate [cytosol] + Thiamin [cytosol]. Thiamine transport via ABC system, no gene assigned.
- H+ [extracellular space] + L-Threonine [extracellular space] ⇌ H+ [cytosol] + L-Threonine [cytosol]. L threonine reversible transport via proton symport, no gene assigned.
- H+ [extracellular space] + L-Tryptophan [extracellular space] ⇌ H+ [cytosol] + L-Tryptophan [cytosol]. L tryptophan reversible transport via proton symport, no gene assigned.
- H+ [periplasm] + Tetradecanoate (n-C14:0) [periplasm] → H+ [cytosol] + Tetradecanoate (n-C14:0) [cytosol]. Tetradecanoate transport via proton symport, no gene assigned.
- H+ [extracellular space] + L-Tyrosine [extracellular space] ⇌ H+ [cytosol] + L-Tyrosine [cytosol]. L tyrosine reversible transport via proton symport, no gene assigned.
- H+ [extracellular space] + L-Valine [extracellular space] ⇌ H+ [cytosol] + L-Valine [cytosol]. L valine reversible transport via proton symport, no gene assigned.
- ATP [cytosol] + H2O [cytosol] + Zinc [extracellular space] → ADP [cytosol] + H+ [cytosol] + Phosphate [cytosol] + Zinc [cytosol]. Zinc transport via ABC system (EC 3.6.3.5), no gene assigned.